# Li-Fraumeni syndrome

Organism: Mus musculus
Source: Rat Genome Database disease ontology annotations
Evidence codes: ISO sequence orthology

A syndrome characterized by autosomal dominant inheritance of increased risk of developing several types of cancer, including breast cancer, osteosarcomata and soft tissue sarcomata.

Genes annotated directly (4):
- Trp53 (transformation related protein 53): ISO from ClinVar PMID:10029073; ISO PMID:1631137; ISO from ClinVar PMID:20932800; 3 more
- Chek2 (checkpoint kinase 2): ISO from CTD PMID:10617473; ISO from ClinVar PMID:10617473
- Cdkn2a (cyclin dependent kinase inhibitor 2A): ISO from ClinVar PMID:15705881
- Wrap53 (WD repeat containing, antisense to Trp53): ISO from ClinVar PMID:17576681

Further genes annotated to more specific terms (2):
Supt16, Thumpd1

Identifier: DOID:3012
Synonyms: LFS; Li-Fraumeni familiar cancer susceptibility syndrome; sarcoma, breast, leukaemia and adrenal gland syndrome; sarcoma, breast, leukemia, and adrenal gland (SBLA) syndrome; sarcoma family syndrome of Li and Fraumeni; SBLA syndrome
Parent terms: is a autosomal dominant disease; is a Hereditary Neoplastic Syndromes; is a DNA Repair-Deficiency Disorders
Child terms with annotated genes: Li-Fraumeni syndrome 1 (4); Li-Fraumeni syndrome 2 (1); Li-Fraumeni-Like Syndrome (1)
